A KEGG organism pathway
Organism: Tenacibaculum pacificus (Prokaryotes > Bacteria > Bacteroidota > Tenacibaculum)
Genes are placed on KEGG's reference pathway by orthology. The organism may not use every step.

## Reaction sequence 1
1. Acetyl-CoA <=> Acetyl phosphate. Acetyl-CoA + Orthophosphate <=> CoA + Acetyl phosphate (R00230, EC 2.3.1.8). Catalysed by phosphate acetyltransferase: pta (PG913_02450).
2. Acetyl phosphate <=> Acetate. ATP + Acetate <=> ADP + Acetyl phosphate (R00315, EC 2.7.2.1). Catalysed by acetate kinase: PG913_02455.

## Further reactions
L-Alanine <=> Pyruvate. L-Alanine + NAD+ + H2O <=> Pyruvate + Ammonia + NADH + H+ (R00396, EC 1.4.1.1). Catalysed by alanine dehydrogenase: PG913_05040.

Name of this pathway: Taurine and hypotaurine metabolism - Tenacibaculum pacificus
KEGG pathway tpac00430
Class: Metabolism > Metabolism of other amino acids

## Modules complete in this genome
Phosphate acetyltransferase-acetate kinase pathway, acetyl-CoA => acetate (M00579)
